A KEGG organism pathway
Organism: Notechis scutatus (mainland tiger snake) (Eukaryotes > Animals > Reptiles > Squamata)
Genes are placed on KEGG's reference pathway by orthology. The organism may not use every step.

[Genes]
POLE (113425750): DNA polymerase epsilon catalytic subunit A [K02324; EC 2.7.7.7]
POLE2 (113414079): DNA polymerase epsilon subunit 2 [K02325; EC 2.7.7.7]
POLE3 (113424715): DNA polymerase epsilon subunit 3 [K02326; EC 2.7.7.7]
POLD1 (113413398): DNA polymerase delta catalytic subunit isoform X1 [K02327; EC 2.7.7.7]
POLD2 (113414412): DNA polymerase delta subunit 2 [K02328]
POLB (113423362): DNA polymerase beta isoform X1 [K02330; EC 2.7.7.7, 4.2.99.-]
POLG (113421467): DNA polymerase subunit gamma-1 [K02332; EC 2.7.7.7]
POLG2 (113419408): DNA polymerase gamma 2 [K02333]
113429086: DNA polymerase delta subunit 3-like [K03504]
POLD3 (113429101): DNA polymerase delta subunit 3-like [K03504]
113429107: DNA polymerase delta subunit 3-like [K03504]
POLD4 (113428678): DNA polymerase delta subunit 4 [K03505]
113427849: DNA polymerase epsilon subunit 4-like [K03506; EC 2.7.7.7]
POLE4 (113427852): DNA polymerase epsilon subunit 4-like [K03506; EC 2.7.7.7]
POLL (113413733): DNA polymerase lambda isoform X1 [K03512; EC 2.7.7.7, 4.2.99.-]
MUTYH (113410956): adenine DNA glycosylase [K03575; EC 3.2.2.31]
UNG (113423908): uracil-DNA glycosylase [K03648; EC 3.2.2.27]
MPG (113422424): DNA-3-methyladenine glycosylase [K03652; EC 3.2.2.21]
OGG1 (113421993): N-glycosylase/DNA lyase [K03660; EC 3.2.2.-, 4.2.99.18]
FEN1 (113421927): flap endonuclease-1 [K04799; EC 3.1.-.-]
PCNA (113426946): proliferating cell nuclear antigen [K04802]
PARG (113415380): poly(ADP-ribose) glycohydrolase isoform X1 [K07759; EC 3.2.1.143]
PNKP (113413401): bifunctional polynucleotide phosphatase/kinase isoform X1 [K08073; EC 3.1.3.32, 2.7.1.78]
NEIL1 (113423212): endonuclease 8-like 1 isoform X1 [K10567; EC 3.2.2.-, 4.2.99.18]
NEIL2 (113424358): endonuclease 8-like 2 isoform X1 [K10568; EC 3.2.2.-, 4.2.99.18]
NEIL3 (113411899): endonuclease 8-like 3 [K10569; EC 3.2.2.-, 4.2.99.18]
LIG1 (113423021): DNA ligase 1 isoform X1 [K10747; EC 6.5.1.1, 6.5.1.6, 6.5.1.7]
RFC1 (113417105): replication factor C subunit 1 [K10754]
RFC2 (113415125): replication factor C subunit 2 [K10755]
RFC4 (113422710): replication factor C subunit 4 [K10755]
RFC3 (113416882): replication factor C subunit 3 [K10756]
RFC5 (113423111): replication factor C subunit 5 [K10756]
APEX1 (113425317): DNA-(apurinic or apyrimidinic site) lyase [K10771; EC 3.1.11.2]
LIG3 (113415173): DNA ligase 3 isoform X1 [K10776; EC 6.5.1.1]
PARP3 (113415729): poly [ADP-ribose] polymerase 3 [K10798; EC 2.4.2.-]
PARP4 (113416949): poly [ADP-ribose] polymerase 4 [K10798; EC 2.4.2.-]
PARP2 (113425313): poly [ADP-ribose] polymerase 2 isoform X1 [K10798, K28005; EC 2.4.2.-, 2.4.2.30]
SMUG1 (113418420): single-strand selective monofunctional uracil DNA glycosylase [K10800; EC 3.2.2.-]
MBD4 (113419261): methyl-CpG-binding domain protein 4 [K10801; EC 3.2.2.-]
HMGB1 (113416908): high mobility group protein B1 [K10802]
XRCC1 (113421184): DNA-repair protein XRCC1 [K10803]
TDP1 (113419658): tyrosyl-DNA phosphodiesterase 1 [K10862; EC 3.1.4.-]
APTX (113415475): aprataxin isoform X1 [K10863; EC 3.6.1.70, 3.6.1.71, 3.6.1.72]
ADPRS (113420621): poly(ADP-ribose) glycohydrolase ARH3 [K11687; EC 3.2.1.143]
TDG (113432805): G/T mismatch-specific thymine DNA glycosylase isoform X1 [K20813; EC 3.2.2.29]
PARP1 (113421596): poly [ADP-ribose] polymerase 1 [K24070; EC 2.4.2.30]

Name of this pathway: Base excision repair - Notechis scutatus (mainland tiger snake)
KEGG pathway nss03410
Class: Genetic Information Processing > Replication and repair
